Organism: Mus musculus (translated from human by orthology)

Regulation collected from pathway and interaction resources:
Psip1 (PC4 and SFRS1-interacting protein) activates [this gene product] [SPIKE; PMID 15238362]
Signalling regulators without a cited paper, each inhibits [this gene product]: Cdh2 [Wang]
Cebpa (CCAAT/enhancer-binding protein alpha) induces transcription of [this gene product] [ExTRI, NTNU.Curated, PAZAR, TFactS, DoRothEA confidence A; PMID 1620113]
Gata2 (Endothelial transcription factor GATA-2) induces transcription of [this gene product] [DoRothEA-A, ExTRI, GEREDB, GOA, HTRI, HTRIdb, NTNU.Curated, TRRUST, DoRothEA confidence A; PMID 16153155]
Srebf1 (Sterol regulatory element-binding protein 1) induces transcription of [this gene product] [ExTRI, NTNU.Curated; PMID 15123720]
Binding partners, no direction known: [this gene product] [HINT, HPRD; PMID 11274460, 15449945, 1896463, 8201622, 9982]

Target: Adh1
Identifier: P00329
Protein name: Alcohol dehydrogenase 1